A KEGG organism pathway
Organism: Cottoperca gobio (Eukaryotes > Animals > Fishes > other Teleostei)
Derived from the reference map by orthology, which does not show that the pathway is active here.

[Interactions and regulation (reference wiring, genes placed by orthology)]
  ank2a binds sptbn1 group (sptbn1, sptbn5, sptan1, sptbn2).
  f11r.1 binds f11r.1.
  f11r.1 activates afdnb/115028887 [AF6], rapgef6/rapgef2b, the complex of 115022096 [PARD3]/115025632 [PARD3] + pard6a/pard6b/pard6gb + prkci and tjp1a group (tjp1a, tjp1b, tjp2b, tjp2a).
  rapgef6/rapgef2b activates 115004964 [RAP1A]/115006261 [RAP1A]/115007899 [RAP1A].
  afdnb/115028887 [AF6] activates 115004964 [RAP1A]/115006261 [RAP1A]/115007899 [RAP1A].
  ezrb/ezra binds actb2/actb1.
  ntn1a group (ntn1a, ntn1b, ntn5, ntn2) binds dcc.
  dcc activates ptk2aa/ptk2ab, nck1b, pak1 and plcg1/plcg2/115006734 [PLCG1].
  ptk2aa/ptk2ab activates fynb group (fynb, src, 115027270 [FYN], 115007984 [SRC]).
  fynb group activates rhoab group (rhoab, rhoaa, 115008052 [RHOA], 115008238 [RHOA], 115010789 [RHOA], 115010790 [RHOA]).
  plcg1/plcg2/115006734 [PLCG1] activates D-myo-Inositol 1,4,5-trisphosphate.
  pak1 activates cdc42 group (cdc42, 115010449 [CDC42], 115015367 [CDC42], 115020751 [CDC42], 115021104 [CDC42]) and rac1/115011622 [RAC1].
  nck1b activates cdc42 group and rac1/115011622 [RAC1].
  ntn1a group binds dcc.
  dcc activates ptpn11b/ptpn11a.
  src/115007984 [SRC] activates dcc by phosphorylation.
  ptk2aa/ptk2ab activates dcc by phosphorylation.
  itga5 group (itga5, itgb3a, 115008732 [ITGA5], 115024258 [ITGB3]) binds f11r.1.
  115012242 [ITGAL]/115026146 [ITGB2] binds f11r.1.
  jam2a group (jam2a, jam2b, jam3a, jam3b) binds jam2a/jam2b.
  jam2a/jam2b activates the complex of 115022096 [PARD3]/115025632 [PARD3] + pard6a/pard6b/pard6gb + prkci and tjp1a group.
  itga4 group (itga4, itgb1a, 115023125 [ITGB1], 115023127 [ITGB1]) binds jam2a/jam2b.
  jam2a group binds jam3a/jam3b.
  jam3a/jam3b activates the complex of 115022096 [PARD3]/115025632 [PARD3] + pard6a/pard6b/pard6gb + prkci and tjp1a group.
  cxadr binds jam3a/jam3b.
  115025003 [ITGAM]/115026146 [ITGB2] binds jam3a/jam3b.
  gldn binds nfasca/115011328 [NFASC].
  nfasca/115011328 [NFASC] activates ank2a and ezrb/ezra.
  slit1a/slit2 binds robo1 group (robo1, robo2, 115018861 [ROBO1], 115013819 [ROBO2], 115019125 [ROBO2]).
  robo1 group activates srgap2 group (srgap2, srgap3, srgap1a, arhgap4b, 115008007 [SRGAP]) and abl1.
  robo1 group inhibits akt2 group (akt2, akt3a, akt1, 115018604 [AKT]).
  abl1 inhibits ctnnb1/115015554 [CTNNB1] by phosphorylation.
  ctnnb1/115015554 [CTNNB1] binds cdh2/115006914 [CDH2].
  srgap2 group inhibits cdc42 group and rhoab group.
  akt2 group inhibits gsk3ba by phosphorylation.
  gsk3ba inhibits ctnnb1/115015554 [CTNNB1] by phosphorylation.
  robo3 activates robo1 group.
  115026146 [ITGB2] binds jam3a/jam3b.
  itga5 group binds jam3a/jam3b.
  igsf5b binds igsf5b.
  igsf5b activates magi1b/115010483 [AIP3].
  jam3a/jam3b binds cxadr.
  cxadr activates tjp1a/tjp1b, mpdz/115009216 [MPDZ], magi1b/115010483 [AIP3] and rapgef6.
  magi1b/115010483 [AIP3] activates 115004964 [RAP1A]/115006261 [RAP1A]/115007899 [RAP1A].
  rapgef6 activates 115004964 [RAP1A]/115006261 [RAP1A]/115007899 [RAP1A].
  cxadr binds cxadr.
  The complex of cntnap1 + cntn1b/115009132 [CNTN1] binds nfasca/115011328 [NFASC].
  slit2 binds robo2/115013819 [ROBO2]/115019125 [ROBO2].
  robo2/115013819 [ROBO2]/115019125 [ROBO2] inhibits nck1b.
  robo2/115013819 [ROBO2]/115019125 [ROBO2] activates srgap2 group.
  srgap2 group inhibits the complex of myh11a group (myh11a, myh10, 115011719 [MYH9s], 115011751 [MYH9s], 115012286 [MYH9s], 115014625 [MYH9s]) + myl12.2 group (myl12.2, myl12.1, myl9b, myl6, zgc:153867).
  nck1b activates the complex of wasla/waslb + pak4 group (pak4, pak6, pak1, pak2b, pak5, 115004618 [PAK6], 115018608 [PAK3]).
  The complex of wasla/waslb + pak4 group activates actb2/actb1.
  nphs1 activates nck1b.
  clmpb binds clmpb.
  clmpb activates tjp1a/tjp1b.
  cntn1b/115009132 [CNTN1] binds cntn1b/115009132 [CNTN1].
  cntn1b/115009132 [CNTN1] activates epb41l2 group (epb41l2, 115004841 [EPB41L1_2_3], 115007887 [EPB41L1_2_3], 115010935 [EPB41L1_2_3], 115023085 [EPB41L1_2_3]) and fynb/115027270 [FYN].
  epb41l2 group binds sptan1/sptbn2.
  nfasca/115011328 [NFASC] binds cntn1b/115009132 [CNTN1].
  ptprz1a/115028573 [PTPRZ] binds cntn1b/115009132 [CNTN1].
  cntn2 binds cntn2.
  cntn2 activates epb41l2 group, kcna4/115004715 [KCNA1]/115009469 [KCNA6] and lyn.
  cntnap1 activates cntn1b/115009132 [CNTN1].
  slit2 binds the complex of robo1/115018861 [ROBO1] + robo4.
  The complex of robo1/115018861 [ROBO1] + robo4 activates cdc42 group, pxnb/115008239 [PXN] and git1.
  git1 inhibits arf6a/arf6b.
  arf6a/arf6b activates rac1/115011622 [RAC1].
  pxnb/115008239 [PXN] inhibits arf6a/arf6b.
  cdc42 group activates baiap2b/115012367 [BAIAP2]/115021572 [BAIAP2].
  baiap2b/115012367 [BAIAP2]/115021572 [BAIAP2] indirectly activates actb2/actb1.
  115015001 [SLIT3] binds the complex of robo1/115018861 [ROBO1] + robo4.
  ptprdb group (ptprdb, ptprd, ptprfa, ptprfb, ptprsa, 115022063 [PTPRS]) binds ptprdb group.
  ptprdb group activates ppfia4 group (ppfia4, ppfia3, ppfia1, ppfia2), the complex of caskin1 group (caskin1, caskin2a, 115006124 [CASKIN], 115010926 [CASKIN]) + cask/115022200 [CASK] and triob/115016178 [TRIO].
  ppfia4 group activates erc1/115028232 [ERC1], rims1b/rims1a, git1 and grip2b/115011283 [GRIP].
  triob/115016178 [TRIO] activates rhoab group and rac1/115011622 [RAC1].
  lrfn5b/lrfn5a binds ptprdb group.
  lrrc4ba/lrrc4bb binds ptprdb group.
  lrrc4cb/lrrc4ca binds ptprfa/ptprfb.
  ncam1b group (ncam1b, ncam1a, ncam2a, ncam3) binds cntn2.
  appa/115026240 [APP] binds cntn2.
  ptprz1a/115028573 [PTPRZ] binds cntn2.
  cntnap2a/115022196 [CNTNAP2] activates cntn2.
  nphs1 binds nphs1 and kirrel3a/kirrel1b.
  kirrel3a/kirrel1b activates cd2ap, tjp1a/tjp1b, nck1b/nck2a, the complex of 115022096 [PARD3]/115025632 [PARD3] + pard6a/pard6b/pard6gb + prkci and cask/115022200 [CASK].
  nck1b/nck2a indirectly activates wasla/waslb.
  wasla/waslb indirectly activates arpc5b group (arpc5b, arpc4, arpc3, arpc1b, arpc1a, actr2, arpc2, 115022094 [ARPC5], 115008776 [ARPC4], 115012308 [ARPC1A_B], 115004580 [ACTR3], 115018739 [ACTR3], 115026324 [ACTR3], 115016732 [ACTR2], 115023418 [ACTR2]).
  arpc5b group activates actb2/actb1.
  tjp1a/tjp1b indirectly activates magi1b/magi2a/115010483 [AIP3].
  magi1b/magi2a/115010483 [AIP3] activates actb2/actb1.
  cd2ap indirectly activates nphs2.
  nphs2 activates trpc6b/trpc6a and actb2/actb1.
  nphs1 activates cd2ap, tjp1a/tjp1b, nck1b/nck2a and the complex of 115022096 [PARD3]/115025632 [PARD3] + pard6a/pard6b/pard6gb + prkci.
  kirrel3a/kirrel1b binds nphs1 and kirrel3a/kirrel1b.
  ntrk3b/115009608 [NTRK3] binds ptprsa/115022063 [PTPRS].
  ptprsa/115022063 [PTPRS] activates ctnnb1/115015554 [CTNNB1] by dephosphorylation.
  ctnnb1/115015554 [CTNNB1] binds cdh31/115009383 [CDH1].
  lrrtm4l1 group (lrrtm4l1, 115013017 [LRRTM4], 115013056 [LRRTM4], 115016573 [LRRTM4]) binds ptprsa/115022063 [PTPRS].
  slitrk1 group (slitrk1, slitrk5, slitrk5b, slitrk6, slitrk2) binds ptprsa/115022063 [PTPRS].
  il1rapl2/il1rapl1a/115018292 [IL1RAPL] binds ptprdb/ptprd.
  ptprdb/ptprd activates mtss1 group (mtss1, mtss1la, mtss2b, 115021179 [MTSS1]).
  nlgn1 group (nlgn1, nlgn3a, nlgn4xa, nlgn2b, nlgn3b, 115023467 [NLGN], 115023974 [NLGN], 115026114 [NLGN]) binds ptprdb/ptprd.
  mpz binds mpz.
  mpz activates pmp22a/pmp22b and mbpa/mbp/mbpb.
  rhoaa group (rhoab, rhoaa, rac1, 115008052 [RHOA], 115008238 [RHOA], 115010789 [RHOA], 115010790 [RHOA], 115011622 [RAC1]) indirectly activates ptk2aa/ptk2ab, bcar1, pxnb/115008239 [PXN] and mylkb group (mylkb, mylk4b, mylk5, mylk4a, 115024530 [MYLK]).
  rhoaa group activates msna group (msna, ezrb, ezra, 115014386 [MSN], 115020513 [RDX], 115026170 [RDX]) and actn4/actn1.
  actn4/actn1 binds actb2/actb1.
  msna group binds actb2/actb1.
  prkcaa group (prkcaa, prkcab, prkcbb, prkcg, 115017865 [PRKCB]) indirectly activates mapk14b group (mapk14b, mapk12a, mapk14a, mapk13, mapk12b, mapk11), mapk9 group (mapk9, mapk10, mapk8a, mapk8b) and mapk3/mapk1.
  slitrk3a group (slitrk1, slitrk3a, slitrk2, 115027860 [SLITRK3]) binds ptprdb/ptprd.
  nectin3a group (nectin3a, nectin3b, nectin1b, nectin1a, nectin4b, nectin4a, 115026289 [NECTIN1]) binds nectin1b/nectin1a/115026289 [NECTIN1].
  nectin1b/nectin1a/115026289 [NECTIN1] activates afdnb/115028887 [AF6].
  afdnb/115028887 [AF6] activates lmo7b/lmo7a, ssx2ip/ssx2ipa/115012700 [SSX2IP], actn4/actn1, sorbs1, vcl/115019937 [VCL] and cdc42 group.
  ssx2ip/ssx2ipa/115012700 [SSX2IP] activates actb2/actb1.
  lmo7b/lmo7a activates actb2/actb1.
  actn4/actn1 activates actb2/actb1.
  cdc42 group indirectly activates iqgap1.
  115004964 [RAP1A]/115006261 [RAP1A]/115007899 [RAP1A] indirectly activates iqgap1.
  sorbs1 activates actb2/actb1.
  vcl/115019937 [VCL] activates actb2/actb1.
  nectin3a/nectin3b/nectin2 binds nectin2.
  nectin2 activates afdnb/115028887 [AF6].
  cd226 binds nectin2.
  nectin3b group (nectin3a, nectin3b, nectin1b, nectin1a, nectin2, nectin4b, nectin4a, 115026289 [NECTIN1]) binds nectin3a/nectin3b.
  nectin3a/nectin3b activates afdnb/115028887 [AF6].
  nectin1b group (nectin1b, nectin1a, nectin4b, nectin4a, 115026289 [NECTIN1]) binds nectin4b/nectin4a.
  nectin4b/nectin4a activates afdnb/115028887 [AF6].
  cadm4 group (cadm4, cadm3, nectin1b, nectin1a, 115026289 [NECTIN1]) binds cadm3.
  cadm3 activates cask/115022200 [CASK], mpp3a group (mpp3a, mpp7a, pals2b, pals2a, 115022418 [MPP3], 115024289 [MPP3]) and epb41l2 group.
  mpp3a group indirectly activates actb2/actb1.
  cask/115022200 [CASK] indirectly activates actb2/actb1.
  epb41l2 group indirectly activates actb2/actb1.
  115023894 [CD84] binds 115023894 [CD84].
  115023894 [CD84] activates sh2d1aa/115022606 [SH2D1A], 115004692 [SH2D1B], ptpn6/ptpn11b/ptpn11a, inpp5d and cskl/115010111 [CSK].
  sh2d1aa/115022606 [SH2D1A] activates fynb/lck/115027270 [FYN].
  fynb/lck/115027270 [FYN] activates prkcq and inpp5d by phosphorylation.
  inpp5d indirectly activates dok1b.
  dok1b indirectly activates rasa1a.
  115004692 [SH2D1B] activates fynb/115027270 [FYN].
  fynb/115027270 [FYN] activates plcg1/plcg2/115006734 [PLCG1] by phosphorylation.
  plcg1/plcg2/115006734 [PLCG1] indirectly activates Calcium cation.
  plcg1/plcg2/115006734 [PLCG1] indirectly activates mapk3/mapk1.
  nectin2 binds cd226.
  cd226 activates the complex of 115012242 [ITGAL]/115026146 [ITGB2] + fynb/115027270 [FYN] and grb2b.
  grb2b activates lcp2a.
  grb2b indirectly activates pik3r3b group (pik3r3b, pik3r1, pik3r2, pik3cd, pik3cb, 115006873 [PIK3R1_2_3], 115013163 [PIK3R1_2_3], 115022645 [PIK3R1_2_3], 115005248 [PIK3CA_B_D], 115006815 [PIK3CA_B_D], 115022421 [PIK3CA_B_D]).
  pik3r3b group indirectly activates akt2 group.
  akt2 group inhibits foxo1a/115019246 [FOXO1] by phosphorylation.
  lcp2a indirectly activates vav1 group (vav1, vav2, vav3a, 115022807 [VAV]).
  vav1 group indirectly activates plcg1/plcg2/115006734 [PLCG1].
  grb2b activates inpp5d.
  inpp5d indirectly inhibits map2k1/map2k2a/map2k2b, pik3r3b group and traf6.
  115017331 [CD86] binds 115019885 [CD28].
  115019885 [CD28] activates pik3r3b group and grb2b.
  pik3r3b group indirectly activates pdpk1b.
  pdpk1b indirectly activates akt2 group.

[Genes]
  mylkb (115005974): myosin light chain kinase, smooth muscle [K00907; EC 2.7.11.18]
  mylk4b (115006602): myosin light chain kinase 2, skeletal/cardiac muscle-like isoform X1 [K00907; EC 2.7.11.18]
  mylk5 (115011595): myosin light chain kinase, smooth muscle-like isoform X1 [K00907; EC 2.7.11.18]
  mylk4a (115022891): myosin light chain kinase 2, skeletal/cardiac muscle-like isoform X1 [K00907; EC 2.7.11.18]
  115024530: myosin light chain kinase, smooth muscle-like isoform X1 [K00907; EC 2.7.11.18]
  115005248: LOW QUALITY PROTEIN: phosphatidylinositol 4,5-bisphosphate 3-kinase catalytic subunit alpha isoform-like [K00922; EC 2.7.1.153]
  115006815: phosphatidylinositol 4,5-bisphosphate 3-kinase catalytic subunit alpha isoform-like [K00922; EC 2.7.1.153]
  pik3cd (115011128): phosphatidylinositol 4,5-bisphosphate 3-kinase catalytic subunit delta isoform [K00922; EC 2.7.1.153]
  pik3cb (115017742): phosphatidylinositol 4,5-bisphosphate 3-kinase catalytic subunit beta isoform [K00922; EC 2.7.1.153]
  115022421: LOW QUALITY PROTEIN: phosphatidylinositol 4,5-bisphosphate 3-kinase catalytic subunit alpha isoform-like [K00922; EC 2.7.1.153]
  115006734: LOW QUALITY PROTEIN: 1-phosphatidylinositol 4,5-bisphosphate phosphodiesterase gamma-1-like [K01116; EC 3.1.4.11]
  plcg1 (115011301): 1-phosphatidylinositol 4,5-bisphosphate phosphodiesterase gamma-1 isoform X1 [K01116; EC 3.1.4.11]
  115015554: catenin beta 1 [K02105]
  ctnnb1 (115021103): catenin beta-1 isoform X1 [K02105]
  115006873: phosphatidylinositol 3-kinase regulatory subunit gamma-like [K02649]
  pik3r3b (115007466): phosphatidylinositol 3-kinase regulatory subunit gamma-like isoform X1 [K02649]
  115013163: phosphatidylinositol 3-kinase regulatory subunit alpha-like isoform X1 [K02649]
  pik3r1 (115016511): phosphatidylinositol 3-kinase regulatory subunit alpha isoform X1 [K02649]
  pik3r2 (115022195): phosphatidylinositol 3-kinase regulatory subunit beta [K02649]
  115022645: phosphatidylinositol 3-kinase regulatory subunit gamma-like isoform X1 [K02649]
  prkcaa (115010783): protein kinase C alpha type-like isoform X1 [K02677; EC 2.7.11.13]
  prkcab (115011646): protein kinase C alpha type isoform X1 [K02677; EC 2.7.11.13]
  gsk3ba (115026019): glycogen synthase kinase-3 beta isoform X1 [K03083; EC 2.7.11.26]
  inpp5d (115006817): phosphatidylinositol 3,4,5-trisphosphate 5-phosphatase 1 [K03084; EC 3.1.3.86]
  traf6 (115025996): TNF receptor-associated factor 6 [K03175; EC 2.3.2.27]
  fga (115005445): LOW QUALITY PROTEIN: fibrinogen alpha chain [K03903]
  fgb (115005447): fibrinogen beta chain [K03904]
  fgg (115011730): fibrinogen gamma chain [K03905]
  115022096: partitioning defective protein 3 [K04237]
  115025632: partitioning defective protein 3 [K04237]
  rasa1a (115013216): ras GTPase-activating protein 1 [K04352]
  115004964: Ras-related protein Rap-1A [K04353]
  115006261: Ras-related protein Rap-1A [K04353]
  115007899: Ras-related protein Rap-1A [K04353]
  fgfr1a (115013012): LOW QUALITY PROTEIN: fibroblast growth factor receptor 1-A-like [K04362; EC 2.7.10.1]
  grb2b (115012209): growth factor receptor-bound protein 2 [K04364]
  map2k1 (115009830): dual specificity mitogen-activated protein kinase kinase 1 [K04368; EC 2.7.12.2]
  map2k2a (115007241): dual specificity mitogen-activated protein kinase kinase 2 isoform X1 [K04369; EC 2.7.12.2]
  map2k2b (115022522): dual specificity mitogen-activated protein kinase kinase 2-like [K04369; EC 2.7.12.2]
  mapk3 (115012254): mitogen-activated protein kinase 1-like [K04371; EC 2.7.11.24]
  mapk1 (115013460): mitogen-activated protein kinase 1 isoform X1 [K04371; EC 2.7.11.24]
  115011622: ras-related C3 botulinum toxin substrate 1 [K04392]
  rac1 (115024458): ras-related C3 botulinum toxin substrate 1 [K04392]
  cdc42 (115008836): cell division control protein 42 homolog isoform X1 [K04393]
  115010449: cell division control protein 42 homolog isoform X1 [K04393]
  115015367: cell division control protein 42 homolog [K04393]
  115020751: cell division control protein 42 homolog [K04393]
  115021104: cell division control protein 42 homolog [K04393]
  pak1 (115017848): LOW QUALITY PROTEIN: serine/threonine-protein kinase PAK 1 [K04409; EC 2.7.11.1]
  pak2b (115007491): serine/threonine-protein kinase PAK 2 [K04410; EC 2.7.11.1]
  mapk9 (115015104): mitogen-activated protein kinase 9-like [K04440; EC 2.7.11.24]
  mapk10 (115016627): mitogen-activated protein kinase 10 isoform X1 [K04440; EC 2.7.11.24]
  mapk8a (115020041): mitogen-activated protein kinase 8 isoform X1 [K04440; EC 2.7.11.24]
  mapk8b (115024543): mitogen-activated protein kinase 8 isoform X1 [K04440; EC 2.7.11.24]
  mapk14b (115007966): mitogen-activated protein kinase 14A isoform X1 [K04441; EC 2.7.11.24]
  mapk12a (115010037): mitogen-activated protein kinase 12-like isoform X1 [K04441; EC 2.7.11.24]
  mapk14a (115010507): mitogen-activated protein kinase 14A-like isoform X1 [K04441; EC 2.7.11.24]
  mapk13 (115011084): mitogen-activated protein kinase 13-like [K04441; EC 2.7.11.24]
  mapk12b (115028334): mitogen-activated protein kinase 12-like [K04441; EC 2.7.11.24]
  mapk11 (115028365): mitogen-activated protein kinase 11-like isoform X1 [K04441; EC 2.7.11.24]
  akt2 (115017525): RAC-beta serine/threonine-protein kinase [K04456; EC 2.7.11.1]
  115018604: RAC-beta serine/threonine-protein kinase-like [K04456; EC 2.7.11.1]
  akt3a (115019820): RAC-gamma serine/threonine-protein kinase isoform X1 [K04456; EC 2.7.11.1]
  akt1 (115027720): RAC-alpha serine/threonine-protein kinase-like [K04456; EC 2.7.11.1]
  115008052: rho-related GTP-binding protein RhoA-B [K04513]
  115008238: rho-related GTP-binding protein RhoA-D-like [K04513]
  rhoab (115010688): rho-related GTP-binding protein RhoA-B-like [K04513]
  115010789: rho-related GTP-binding protein RhoA-D [K04513]
  115010790: rho-related GTP-binding protein RhoA-C-like [K04513]
  rhoaa (115017526): rho-related GTP-binding protein RhoA-C [K04513]
  appa (115019800): LOW QUALITY PROTEIN: amyloid-beta precursor protein [K04520]
  115026240: amyloid-beta A4 protein-like isoform X1 [K04520]
  115004715: potassium voltage-gated channel subfamily A member 1-like [K04874]
  kcna4 (115026055): potassium voltage-gated channel Shaker-related subfamily A member 4 [K04877]
  115009469: LOW QUALITY PROTEIN: shaker-related potassium channel tsha2-like [K04879]
  kcnq2b (115005969): potassium voltage-gated channel KQT-like subfamily member 2 [K04927]
  115011173: potassium voltage-gated channel KQT-like subfamily member 2 [K04927]
  kcnq3 (115022207): potassium voltage-gated channel KQT-like subfamily member 3 [K04928]
  trpc6b (115017685): transient receptor potential cation channel subfamily C member 6 [K04969]
  trpc6a (115018885): transient receptor potential cation channel subfamily C member 6 [K04969]
  kdr (115007113): LOW QUALITY PROTEIN: vascular endothelial growth factor receptor 2 [K05098; EC 2.7.10.1]
  ntrk3b (115006298): NT-3 growth factor receptor isoform X1 [K05101; EC 2.7.10.1]
  115009608: NT-3 growth factor receptor-like isoform X1 [K05101; EC 2.7.10.1]
  il1rapl2 (115014631): X-linked interleukin-1 receptor accessory protein-like 2 isoform X1 [K05170]
  115018292: interleukin-1 receptor accessory protein-like 1 isoform X1 [K05170]
  il1rapl1a (115026557): interleukin-1 receptor accessory protein-like 1-B isoform X1 [K05170]
  115017331: T-lymphocyte activation antigen CD80-like [K05413]
  115012367: brain-specific angiogenesis inhibitor 1-associated protein 2-like isoform X1 [K05627]
  115021572: brain-specific angiogenesis inhibitor 1-associated protein 2-like [K05627]
  baiap2b (115024255): brain-specific angiogenesis inhibitor 1-associated protein 2-like isoform X1 [K05627]
  magi2a (115028140): atrophin-1 interacting protein 1 [K05629]
  magi1b (115007826): LOW QUALITY PROTEIN: membrane-associated guanylate kinase, WW and PDZ domain-containing protein 1 [K05631]
  115010483: atrophin-1 interacting protein 3 (BAI1-associated protein 1) [K05631]
  115009383: LOW QUALITY PROTEIN: B-cadherin-like [K05689]
  cdh31 (115020335): B-cadherin-like [K05689]
  actb2 (115012743): actin, cytoplasmic 1 [K05692]
  actb1 (115019468): actin, cytoplasmic 2 [K05692]
  ptprfa (115006848): receptor-type tyrosine-protein phosphatase F-like [K05695; EC 3.1.3.48]
  ptprfb (115022102): receptor-type tyrosine-protein phosphatase F-like isoform X1 [K05695; EC 3.1.3.48]
  ptpn6 (115021685): tyrosine-protein phosphatase non-receptor type 6 [K05697; EC 3.1.3.48]
  actn4 (115017391): alpha-actinin-4-like isoform X1 [K05699]
  actn1 (115027787): alpha-actinin-1 isoform X1 [K05699]
  115019937: vinculin-like isoform X1 [K05700]
  vcl (115024810): vinculin [K05700]
  tjp1a (115006417): tight junction protein 1 [K05701]
  tjp1b (115009291): tight junction protein 1 [K05701]
  afdnb (115006102): afadin [K05702]
  115028887: afadin [K05702]
  fynb (115003857): tyrosine-protein kinase Fyn isoform X1 [K05703; EC 2.7.10.2]
  115027270: tyrosine-protein kinase fyna-like [K05703; EC 2.7.10.2]
  115007984: proto-oncogene tyrosine-protein kinase Src-like isoform X1 [K05704; EC 2.7.10.2]
  src (115010684): proto-oncogene tyrosine-protein kinase Src isoform X1 [K05704; EC 2.7.10.2]
  115012242: integrin alpha-X-like [K05718]
  115023125: integrin beta-1-like isoform X1 [K05719]
  115023127: integrin beta-1-like [K05719]
  itgb1a (115025475): integrin beta-1 [K05719]
  ptk2aa (115015974): focal adhesion kinase 1-like isoform X1 [K05725; EC 2.7.10.2]
  ptk2ab (115021192): focal adhesion kinase 1 isoform X1 [K05725; EC 2.7.10.2]
  bcar1 (115009962): breast cancer anti-estrogen resistance 1 [K05726]
  cskl (115005015): tyrosine-protein kinase CSK isoform X1 [K05728; EC 2.7.10.4]
  115010111: tyrosine-protein kinase CSK-like [K05728; EC 2.7.10.4]
  vav1 (115009342): guanine nucleotide exchange factor VAV [K05730]
  vav2 (115016577): guanine nucleotide exchange factor VAV2 isoform X1 [K05730]
  115022807: guanine nucleotide exchange factor VAV [K05730]
  vav3a (115025400): LOW QUALITY PROTEIN: guanine nucleotide exchange factor VAV3 [K05730]
  115018608: serine/threonine-protein kinase PAK 3 isoform X1 [K05733; EC 2.7.11.1]
  pak4 (115017408): serine/threonine-protein kinase PAK 4 isoform X1 [K05734; EC 2.7.11.1]
  115004618: LOW QUALITY PROTEIN: serine/threonine-protein kinase PAK 6-like [K05735; EC 2.7.11.1]
  pak6 (115027897): serine/threonine-protein kinase PAK 6-like [K05735; EC 2.7.11.1]
  pak5 (115003653): serine/threonine-protein kinase PAK 5 isoform X1 [K05736; EC 2.7.11.1]
  git1 (115017523): ARF GTPase-activating protein GIT1 isoform X1 [K05737]
  arpc5b (115007421): actin-related protein 2/3 complex subunit 5 [K05754]
  115022094: actin-related protein 2/3 complex subunit 5-like [K05754]
  arpc4 (115008278): actin-related protein 2/3 complex subunit 4 [K05755]
  115008776: actin-related protein 2/3 complex subunit 4-like [K05755]
  arpc3 (115016473): actin-related protein 2/3 complex subunit 3 [K05756]
  arpc1b (115007725): actin-related protein 2/3 complex subunit 1B-B-like [K05757]
  115012308: actin-related protein 2/3 complex subunit 1A-A-like [K05757]
  arpc1a (115013252): actin-related protein 2/3 complex subunit 1A [K05757]
  arpc2 (115019070): actin-related protein 2/3 complex subunit 2 [K05758]
  115008239: nascent polypeptide-associated complex subunit alpha, muscle-specific form-like isoform X1 [K05760]
  pxnb (115013716): proline-rich protein 36-like isoform X1 [K05760]
  115020513: radixin-like isoform X1 [K05762]
  115026170: radixin [K05762]
  115014386: moesin-like [K05763]
  msna (115018706): moesin [K05763]
  lyn (115022351): tyrosine-protein kinase Lyn-like isoform X1 [K05854; EC 2.7.10.2]
  lck (115027294): tyrosine-protein kinase Lck [K05856; EC 2.7.10.2]
  plcg2 (115009314): 1-phosphatidylinositol 4,5-bisphosphate phosphodiesterase gamma-2 [K05859; EC 3.1.4.11]
  prkci (115022826): protein kinase C iota type [K06069; EC 2.7.11.13]
  nectin1b (115017483): nectin-1 isoform X1 [K06081]
  nectin1a (115019029): poliovirus receptor-related protein 1 [K06081]
  115026289: poliovirus receptor-related protein 1 [K06081]
  lmo7b (115006318): F-box protein 20 [K06084]
  lmo7a (115026084): LIM domain only protein 7 [K06084]
  ssx2ip (115007181): afadin- and alpha-actinin-binding protein [K06085]
  115012700: afadin- and alpha-actinin-binding protein-like [K06085]
  ssx2ipa (115022624): afadin- and alpha-actinin-binding protein-like [K06085]
  sorbs1 (115019781): sorbin and SH3 domain-containing protein 1 [K06086]
  f11r.1 (115018940): junctional adhesion molecule 1 [K06089]
  pard6a (115009981): partitioning defective 6 homolog alpha-like [K06093]
  pard6b (115011083): partitioning defective 6 homolog beta [K06093]
  pard6gb (115016276): partitioning defective 6 homolog gamma-like [K06093]
  115009216: multiple PDZ domain protein [K06095]
  mpdz (115023576): multiple PDZ domain protein [K06095]
  tjp2b (115012998): tight junction protein ZO-2 [K06098]
  tjp2a (115016644): tight junction protein 2 [K06098]
  cask (115016988): peripheral plasma membrane protein CASK isoform X1 [K06103; EC 2.7.11.1]
  115022200: peripheral plasma membrane protein CASK-like isoform X1 [K06103; EC 2.7.11.1]
  sptan1 (115017090): spectrin alpha, non-erythrocytic (fodrin) [K06114]
  sptbn1 (115019659): LOW QUALITY PROTEIN: spectrin beta chain, non-erythrocytic 1 [K06115]
  sptbn5 (115027688): LOW QUALITY PROTEIN: spectrin beta chain, non-erythrocytic 5-like [K06115]
  pdpk1b (115024330): 3-phosphoinositide-dependent protein kinase 1 [K06276; EC 2.7.11.1]
  115009917: uncharacterized protein LOC115009917 [K06449]
  115019283: LOW QUALITY PROTEIN: T-cell surface antigen CD2-like [K06449]
  115025003: integrin alpha-X-like [K06461]
  115026146: LOW QUALITY PROTEIN: integrin beta-2-like [K06464]
  115019885: CD28 antigen [K06470]
  itga4 (115026296): integrin alpha-4 isoform X1 [K06483]
  itga5 (115004798): integrin alpha-5-like [K06484]
  115008732: LOW QUALITY PROTEIN: integrin alpha-5-like [K06484]
  ncam1b (115017507): neural cell adhesion molecule 1-like isoform X1 [K06491]
  ncam1a (115018489): neural cell adhesion molecule 1-like isoform X1 [K06491]
  ncam2a (115018589): neural cell adhesion molecule 2 isoform X1 [K06491]
  ncam3 (115021566): neural cell adhesion molecule 1-like isoform X1 [K06491]
  itgb3a (115012144): integrin beta-3-like [K06493]
  115024258: LOW QUALITY PROTEIN: integrin beta-3-like [K06493]
  115023894: CD84 antigen [K06511]
  nectin2 (115021339): nectin-2 isoform X1 [K06531]
  cd226 (115025229): CD226 antigen [K06567]
  nectin3a (115018185): poliovirus receptor-related protein 3 [K06592]
  nectin3b (115018970): poliovirus receptor-related protein 3 [K06592]
  nectin4b (115022989): poliovirus receptor-related 4 [K06593]
  nectin4a (115023799): poliovirus receptor-related 4 [K06593]
  abl1 (115016527): tyrosine-protein kinase ABL1 isoform X1 [K06619; EC 2.7.10.2]
  115022221: neuropilin 1 [K06724]
  nrp1a (115025392): neuropilin 1 [K06724]
  jam2a (115019872): junctional adhesion molecule B isoform X1 [K06735]
  jam2b (115026582): junctional adhesion molecule 2 [K06735]
  115006914: cadherin-2-like [K06736]
  cdh2 (115022041): cadherin-2-like [K06736]
  robo1 (115017657): roundabout, axon guidance receptor 1 [K06753]
  115018861: roundabout, axon guidance receptor 1 [K06753]
  115013819: hemicentin-2-like [K06754]
  robo2 (115017597): roundabout homolog 2 isoform X1 [K06754]
  115019125: LOW QUALITY PROTEIN: roundabout homolog 2-like [K06754]
  robo3 (115018616): roundabout, axon guidance receptor 3 [K06755]
  nfasca (115005628): neurofascin [K06757]
  115011328: neurofascin [K06757]
  115009132: contactin 1 [K06759]
  cntn1b (115028592): contactin 1 [K06759]
  cntn2 (115005624): contactin 2 [K06760]
  dcc (115016557): deleted in colorectal carcinoma [K06765]
  mpz (115022140): myelin protein zero [K06770]
  ptprdb (115011864): receptor-type tyrosine-protein phosphatase delta-like isoform X1 [K06777; EC 3.1.3.48]
  ptprd (115023600): receptor-type tyrosine-protein phosphatase delta isoform X1 [K06777; EC 3.1.3.48]
  ptprsa (115007042): LOW QUALITY PROTEIN: receptor-type tyrosine-protein phosphatase S-like [K06778; EC 3.1.3.48]
  115022063: LOW QUALITY PROTEIN: receptor-type tyrosine-protein phosphatase S-like [K06778; EC 3.1.3.48]
  cadm3 (115022725): cell adhesion molecule 3 [K06780]
  cadm4 (115020741): cell adhesion molecule 4 [K06783]
  robo4 (115018617): roundabout, axon guidance receptor 4 [K06784]
  jam3a (115017698): junctional adhesion molecule 3 [K06785]
  jam3b (115019224): junctional adhesion molecule 3 [K06785]
  igsf5b (115018044): junctional adhesion molecule 4 [K06786]
  cxadr (115019288): coxsackievirus and adenovirus receptor [K06788]
  clmpb (115017622): CXADR-like membrane protein [K06789]
  nrp2a (115019767): neuropilin-2 isoform X1 [K06819]
  115026838: neuropilin-2-like isoform X1 [K06819]
  plxna1b (115007883): plexin A [K06820]
  plxna2 (115008584): plexin A [K06820]
  115010484: plexin A [K06820]
  plxna4 (115028189): plexin A [K06820]
  slit1a (115019808): LOW QUALITY PROTEIN: slit homolog 1 protein-like [K06838]
  slit2 (115008228): LOW QUALITY PROTEIN: slit homolog 2 protein [K06839]
  ntn1a (115010051): netrin-1 [K06843]
  ntn1b (115012527): netrin-1-like [K06843]
  ntn5 (115023993): netrin-1-like [K06843]
  ntn2 (115024851): netrin-3-like [K06843]
  115015001: LOW QUALITY PROTEIN: slit homolog 3 protein-like [K06850]
  foxo1a (115017485): forkhead box protein O1-A-like [K07201]
  115019246: LOW QUALITY PROTEIN: forkhead box protein O1-A-like [K07201]
  ptpn11b (115010746): tyrosine-protein phosphatase non-receptor type 11-like isoform X1 [K07293; EC 3.1.3.48]
  ptpn11a (115016662): tyrosine-protein phosphatase non-receptor type 11 isoform X1 [K07293; EC 3.1.3.48]
  lcp2a (115019435): lymphocyte cytosolic protein 2 [K07361]
  nck1b (115025726): NCK adaptor protein 1 [K07365]
  115010738: tubulin alpha chain isoform X1 [K07374]
  115017386: tubulin alpha-1A chain [K07374]
  115017392: tubulin alpha chain [K07374]
  115017395: tubulin alpha-1A chain-like [K07374]
  115020801: tubulin alpha-1C chain-like [K07374]
  115026766: tubulin alpha chain-like [K07374]
  115026767: tubulin alpha chain-like [K07374]
  115028811: tubulin alpha-1C chain-like [K07374]
  115008125: LOW QUALITY PROTEIN: tubulin beta-6 chain-like [K07375]
  115008191: tubulin beta-4B chain-like [K07375]
  tubb4bl (115011682): tubulin beta-4B chain-like [K07375]
  115013304: tubulin beta chain-like [K07375]
  tubb2b (115013521): tubulin beta-1 chain [K07375]
  115015364: tubulin beta chain [K07375]
  115020933: tubulin beta chain-like [K07375]
  115022763: tubulin beta-2A chain-like isoform X1 [K07375]
  115027013: tubulin beta-4B chain-like [K07375]
  115027204: tubulin beta-4B chain [K07375]
  115027238: tubulin beta-4B chain [K07375]
  nlgn1 (115006923): neuroligin-1 [K07378]
  nlgn3a (115014580): neuroligin-3 isoform X1 [K07378]
  nlgn4xa (115018415): neuroligin-4, X-linked isoform X1 [K07378]
  nlgn2b (115018672): neuroligin-2-like isoform X1 [K07378]
  nlgn3b (115019064): neuroligin-3-like isoform X1 [K07378]
  115023467: neuroligin-2-like isoform X1 [K07378]
  115023974: neuroligin-2-like [K07378]
  115026114: neuroligin-4, X-linked-like [K07378]
  cntnap1 (115012625): LOW QUALITY PROTEIN: contactin-associated protein 1 [K07379]
  115022196: LOW QUALITY PROTEIN: contactin-associated protein-like 2 [K07380]
  cntnap2a (115025383): LOW QUALITY PROTEIN: contactin-associated protein-like 2 [K07380]
  lrrc4cb (115006310): leucine-rich repeat-containing protein 4C-like [K07523]
  lrrc4ca (115010041): leucine-rich repeat-containing protein 4C-like [K07523]
  115008007: LOW QUALITY PROTEIN: SLIT-ROBO Rho GTPase-activating protein 3-like [K07526]
  srgap2 (115008099): SLIT-ROBO Rho GTPase-activating protein 2 isoform X1 [K07526]
  srgap3 (115008196): LOW QUALITY PROTEIN: SLIT-ROBO Rho GTPase-activating protein 3 [K07526]
  srgap1a (115009475): SLIT-ROBO Rho GTPase-activating protein 1-like isoform X1 [K07526]
  arhgap4b (115010879): SLIT-ROBO Rho GTPase-activating protein 3-like isoform X1 [K07526]
  arf6a (115003445): ADP-ribosylation factor 6-like [K07941]
  arf6b (115027074): ADP-ribosylation factor 6 [K07941]
  115004692: SH2 domain-containing protein 1B-like [K07989]
  sh2d1aa (115014626): SH2 domain-containing protein 1A-like [K07990]
  115022606: SH2 domain-containing protein 1A-like isoform X1 [K07990]
  ezrb (115003498): ezrin-like [K08007]
  ezra (115027295): ezrin-like [K08007]
  rapgef2b (115015125): rap guanine nucleotide exchange factor 2 isoform X1 [K08018]
  rapgef6 (115018866): Rap guanine nucleotide exchange factor 6 [K08020]
  ptprz1a (115009191): receptor-type tyrosine-protein phosphatase zeta isoform X1 [K08114; EC 3.1.3.48]
  115028573: receptor-type tyrosine-protein phosphatase zeta-like isoform X1 [K08114; EC 3.1.3.48]
  115016178: LOW QUALITY PROTEIN: triple functional domain protein-like [K08810; EC 2.7.11.1]
  triob (115020809): triple functional domain protein-like isoform X1 [K08810; EC 2.7.11.1]
  ank2a (115015902): ankyrin-2 [K09255]
  myh11a (115009884): myosin-11 isoform X1 [K10352]
  115011719: LOW QUALITY PROTEIN: myosin-11-like [K10352]
  115011751: myosin-10 isoform X1 [K10352]
  115012286: LOW QUALITY PROTEIN: myosin-9-like [K10352]
  myh10 (115014596): myosin-10-like isoform X1 [K10352]
  115014625: LOW QUALITY PROTEIN: myosin-9-like [K10352]
  dynll1 (115013287): dynein light chain 2, cytoplasmic-like [K10418]
  dynll2b (115018680): dynein light chain 2, cytoplasmic-like [K10418]
  myl6 (115008825): myosin light polypeptide 6-like [K12751]
  zgc:153867 (115010665): myosin light polypeptide 6 isoform X1 [K12751]
  myl9b (115007880): myosin regulatory light polypeptide 9 [K12755]
  myl12.2 (115022380): myosin regulatory light chain 2, smooth muscle minor isoform-like [K12757]
  myl12.1 (115025647): myosin regulatory light chain 2, smooth muscle minor isoform [K12757]
  cd2ap (115003502): CD2-associated protein [K13738]
  dok1b (115023428): uncharacterized protein LOC115023428 [K14752]
  rims1b (115012848): regulating synaptic membrane exocytosis protein 1-like isoform X1 [K15291]
  rims1a (115020407): regulating synaptic membrane exocytosis protein 1-like isoform X1 [K15291]
  erc1 (115009594): ELKS/Rab6-interacting/CAST family member 1 isoform X1 [K16072]
  115028232: ELKS/Rab6-interacting/CAST family member 1-like isoform X1 [K16072]
  lrfn5b (115003832): leucine-rich repeat and fibronectin type-III domain-containing protein 5-like [K16358]
  lrfn5a (115027609): leucine-rich repeat and fibronectin type-III domain-containing protein 5 [K16358]
  lrrc4ba (115011953): netrin-G3 ligand [K16360]
  lrrc4bb (115024623): netrin-G3 ligand [K16360]
  crtam (115019084): cytotoxic and regulatory T-cell molecule [K16361]
  gldn (115024549): gliomedin [K16364]
  iqgap1 (115025471): ras GTPase-activating-like protein IQGAP1 [K16848]
  115016732: actin-related protein 2-B [K17260]
  actr2 (115020477): actin-related protein 2 isoform X1 [K17260]
  115023418: actin-related protein 2-like [K17260]
  mbpa (115015646): myelin basic protein-like isoform X1 [K17269]
  mbp (115021505): uncharacterized protein mbp isoform X1 [K17269]
  mbpb (115021506): myelin basic protein-like isoform X1 [K17269]
  prkcq (115028366): protein kinase C theta type [K18052; EC 2.7.11.13]
  nphs2 (115006583): LOW QUALITY PROTEIN: podocin-like [K18268]
  115004580: actin-related protein 3-A-like isoform X1 [K18584]
  115018739: LOW QUALITY PROTEIN: actin-related protein 3-like [K18584]
  115026324: actin-related protein 3-like [K18584]
  pmp22a (115012311): peripheral myelin protein 22 [K19289]
  pmp22b (115024614): peripheral myelin protein 22 [K19289]
  prkcbb (115012036): protein kinase C beta type isoform X1 [K19662; EC 2.7.11.13]
  115017865: protein kinase C beta type isoform X1 [K19662; EC 2.7.11.13]
  prkcg (115021190): protein kinase C alpha type-like [K19663; EC 2.7.11.13]
  nck2a (115026750): NCK adaptor protein 2 [K19862]
  mtss1 (115007815): protein MTSS 1-like [K20128]
  mtss1la (115009519): protein MTSS 2-like isoform X1 [K20128]
  mtss1 (115015604): protein MTSS 1 [K20128]
  115021179: protein MTSS 1-like isoform X1 [K20128]
  mtss2b (115024266): protein MTSS 2-like isoform X1 [K20128]
  grip2b (115008075): glutamate receptor-interacting protein 2 isoform X1 [K20251]
  115011283: glutamate receptor-interacting protein 2-like isoform X1 [K20251]
  115006124: caskin-2-like [K21952]
  115010926: LOW QUALITY PROTEIN: caskin-1-like [K21952]
  caskin1 (115012000): caskin-1 isoform X1 [K21952]
  caskin2a (115024366): caskin-2 isoform X1 [K21952]
  wasla (115009210): neural Wiskott-Aldrich syndrome protein-like isoform X1 [K23612]
  waslb (115028324): neural Wiskott-Aldrich syndrome protein isoform X1 [K23612]
  sptbn2 (115018454): spectrin beta, non-erythrocytic 2 [K23932]
  epb41l2 (115004023): LOW QUALITY PROTEIN: band 4.1-like protein 2 [K23961]
  115004841: protein 4.1-like isoform X1 [K23961]
  115007887: band 4.1-like protein 1 isoform X1 [K23961]
  115010935: band 4.1-like protein 1 isoform X1 [K23961]
  115023085: LOW QUALITY PROTEIN: band 4.1-like protein 3 [K23961]
  mpp3a (115012296): MAGUK p55 subfamily member 3 isoform X1 [K24049]
  115022418: MAGUK p55 subfamily member 7-like [K24049]
  115024289: MAGUK p55 subfamily member 3-like isoform X1 [K24049]
  mpp7a (115025476): MAGUK p55 subfamily member 7 isoform X1 [K24049]
  nphs1 (115021056): nephrin [K24496]
  slitrk1 (115017787): SLIT and NTRK-like protein 1 [K25832]
  slitrk2 (115015072): SLIT and NTRK-like protein 2 [K25833]
  slitrk3a (115018088): SLIT and NTRK-like protein 3 [K25834]
  115027860: SLIT and NTRK-like protein 3 [K25834]
  slitrk5 (115017744): SLIT and NTRK-like protein 5 [K25836]
  slitrk5b (115026665): SLIT and NTRK-like protein 5 [K25836]
  slitrk6 (115017765): SLIT and NTRK-like protein 6 [K25837]
  kirrel3a (115019272): LOW QUALITY PROTEIN: kin of IRRE-like protein 3 [K25874]
  kirrel1b (115022182): kin of IRRE-like protein 1 [K25874]
  ppfia4 (115008112): liprin-alpha-4 isoform X1 [K26226]
  ppfia3 (115012212): liprin-alpha-3 [K26226]
  ppfia1 (115024555): liprin-alpha-1 isoform X1 [K26226]
  ppfia2 (115028169): LOW QUALITY PROTEIN: liprin-alpha-2 [K26226]
  pals2b (115016143): MAGUK p55 subfamily member 6-like isoform X1 [K28619]
  pals2a (115021512): MAGUK p55 subfamily member 6-like [K28619]
  115013017: LOW QUALITY PROTEIN: leucine-rich repeat transmembrane neuronal protein 4-like [K28622]
  115013056: leucine-rich repeat transmembrane neuronal protein 4-like [K28622]
  115016573: leucine-rich repeat transmembrane neuronal protein 4-like [K28622]
  lrrtm4l1 (115016931): leucine-rich repeat transmembrane neuronal protein 4-like isoform X1 [K28622]

Name of this pathway: IgSF CAM signaling - Cottoperca gobio
KEGG pathway cgob04517
